Pathway: Fructose and mannose metabolism - Cellulomonas sp. H30R-01
KEGG pathway celh00051
Organism: Cellulomonas sp. H30R-01 (Prokaryotes > Bacteria > Actinomycetota > Cellulomonas)
Genes are placed on KEGG's reference pathway by orthology. The organism may not use every step.
Class: Metabolism > Carbohydrate metabolism

## GDP-Man biosynthesis, Fru-6P => GDP-Man (module M01000, complete in this genome)
(1) D-Fructose 6-phosphate <=> D-Mannose 6-phosphate. D-Mannose 6-phosphate <=> D-Fructose 6-phosphate (R00772, EC 5.3.1.8). Catalysed by mannose-6-phosphate isomerase: manA (GXP71_09815).
(2) D-Mannose 6-phosphate <=> D-Mannose 1-phosphate (R01818, EC 5.4.2.8). Catalysed by phosphomannomutase: GXP71_01560, GXP71_09605.
(3) D-Mannose 1-phosphate => GDP-mannose. GTP + D-Mannose 1-phosphate <=> Diphosphate + GDP-mannose (R00885, EC 2.7.7.13). Catalysed by mannose-1-phosphate guanylyltransferase: GXP71_01485.

## GDP-L-Fuc biosynthesis, GDP-Man => GDP-L-Fuc (module M01016, complete in this genome)
(1) GDP-mannose => GDP-4-dehydro-6-deoxy-D-mannose. GDP-mannose <=> GDP-4-dehydro-6-deoxy-D-mannose + H2O (R00888, EC 4.2.1.47). Catalysed by GDPmannose 4,6-dehydratase: gmd (GXP71_09755).
(2) GDP-4-dehydro-6-deoxy-D-mannose => GDP-L-fucose. GDP-L-fucose + NADP+ <=> GDP-4-dehydro-6-deoxy-D-mannose + NADPH + H+ (R05692, EC 1.1.1.271). Catalysed by GDP-L-fucose synthase: GXP71_09760.

## Further reactions
  D-Fructose => D-Fructose 6-phosphate. ATP + D-Fructose <=> ADP + D-Fructose 6-phosphate (R00760, EC 2.7.1.4). Catalysed by fructokinase: GXP71_01200.
  D-Fructose 6-phosphate => D-Fructose 1,6-bisphosphate. ATP + D-Fructose 6-phosphate <=> ADP + D-Fructose 1,6-bisphosphate (R00756, EC 2.7.1.11). Catalysed by ATP-dependent phosphofructokinase / diphosphate-dependent phosphofructokinase: GXP71_06135.
  D-Fructose 6-phosphate <=> D-Fructose 1,6-bisphosphate. Diphosphate + D-Fructose 6-phosphate <=> Orthophosphate + D-Fructose 1,6-bisphosphate (R00764, EC 2.7.1.90). Catalysed by diphosphate-dependent phosphofructokinase: GXP71_07715; ATP-dependent phosphofructokinase / diphosphate-dependent phosphofructokinase: GXP71_06135.
  D-Fructose 1,6-bisphosphate <=> D-Glyceraldehyde 3-phosphate. D-Fructose 1,6-bisphosphate <=> Glycerone phosphate + D-Glyceraldehyde 3-phosphate (R01068, EC 4.1.2.13). Catalysed by fructose-bisphosphate aldolase, class II: fbaA (GXP71_13455).
  D-Glyceraldehyde 3-phosphate <=> Glycerone phosphate (R01015, EC 5.3.1.1). Catalysed by triosephosphate isomerase (TIM): GXP71_06225.
  D-Fructose 1-phosphate <=> Glycerone phosphate + D-Glyceraldehyde (R02568, EC 4.1.2.13). Catalysed by fructose-bisphosphate aldolase, class II: fbaA.
  D-Fructose 1-phosphate => D-Fructose 1,6-bisphosphate. ATP + D-Fructose 1-phosphate <=> ADP + D-Fructose 1,6-bisphosphate (R13203, EC 2.7.1.56). Catalysed by 1-phosphofructokinase: pfkB (GXP71_10980), GXP71_19990.
  D-Fructose => D-Fructose 1-phosphate. Protein N(pi)-phospho-L-histidine + D-Fructose <=> Protein histidine + D-Fructose 1-phosphate (R03232, EC 2.7.1.202). Catalysed by fructose PTS system EIIA component: GXP71_10975; fructose PTS system EIIBC or EIIC component: GXP71_10970.
  1,4-beta-D-Mannan => D-Mannose. 1,4-beta-D-Mannan + (n-1) H2O <=> n D-Mannose (R01332, EC 3.2.1.78). Catalysed by mannan endo-1,4-beta-mannosidase: GXP71_12080, GXP71_12270.
  L-Rhamnose <=> L-Rhamnulose (R02437, EC 5.3.1.14). Catalysed by L-rhamnose isomerase / sugar isomerase: rhaI (GXP71_13740).
  L-Rhamnulose => L-Rhamnulose 1-phosphate. ATP + L-Rhamnulose <=> ADP + L-Rhamnulose 1-phosphate (R03014, EC 2.7.1.5). Catalysed by rhamnulokinase: GXP71_13730.
  alpha-D-Glucose <=> D-Fructose (R00878, EC 5.3.1.5). Catalysed by xylose isomerase: GXP71_19310.
  D-Sorbitol => alpha-D-Glucose. D-Sorbitol + Oxygen <=> alpha-D-Glucose + Hydrogen peroxide (R11620, EC 1.1.3.41). Catalysed by alditol oxidase: GXP71_01040.
  L-Fuculose 1-phosphate => (S)-Lactaldehyde + Glycerone phosphate. L-Fuculose 1-phosphate <=> Glycerone phosphate + (S)-Lactaldehyde (R02262, EC 4.1.2.17). Catalysed by L-fuculose-phosphate aldolase: GXP71_16125.
  D-Allose 6-phosphate <=> D-Allulose 6-phosphate (R09030, EC 5.3.1.6). Catalysed by ribose 5-phosphate isomerase B: GXP71_03860.
  L-Fucose => L-Fucono-1,5-lactone. L-Fucose + NAD+ <=> L-Fucono-1,5-lactone + NADH + H+ (R08926, EC 1.1.1.122). Catalysed by D-threo-aldose 1-dehydrogenase: GXP71_17350.
  L-Fucono-1,5-lactone => L-Fuconate. L-Fucono-1,5-lactone + H2O <=> L-Fuconate (R10689, EC 3.1.1.120). Catalysed by L-fucono-1,5-lactonase: GXP71_13650.
  D-Mannitol 1-phosphate <=> Mannitol. D-Mannitol 1-phosphate + H2O <=> Mannitol + Orthophosphate (R02167, EC 3.1.3.22). Catalysed by mannitol-1-/sugar-/sorbitol-6-phosphatase: GXP71_18140.

## Modules complete in this genome
  GDP-L-Fuc biosynthesis, GDP-Man => GDP-L-Fuc (M01016)
  GDP-Man biosynthesis, Fru-6P => GDP-Man (M01000)
